UMP biosynthesis via de novo pathway in Amycolatopsis thermoflava

Class: Pyrimidine metabolism. Proteins placed by automatic annotation (unreviewed entries).

Sub-pathway: (S)-dihydroorotate from bicarbonate
Step 1 of 3: carbamoyl-phosphate synthase (glutamine-hydrolyzing) (EC 6.3.5.5); glutaminase (EC 3.5.1.2). Genes: carA (EDD35_6222, A0A3N2H4E6)
  hydrogencarbonate + L-glutamine + 2 ATP + H2O = carbamoyl phosphate + L-glutamate + 2 ADP + phosphate + 2 H(+) [RHEA:18633]
  L-glutamine + H2O = L-glutamate + NH4(+) [RHEA:15889]
Step 1 of 3: carbamoyl-phosphate synthase (glutamine-hydrolyzing) (EC 6.3.5.5); carbamoyl-phosphate synthase (ammonia) (EC 6.3.4.16). Genes: carB (EDD35_6223, A0A3N2H4G6)
  hydrogencarbonate + L-glutamine + 2 ATP + H2O = carbamoyl phosphate + L-glutamate + 2 ADP + phosphate + 2 H(+) [RHEA:18633]
  hydrogencarbonate + NH4(+) + 2 ATP = carbamoyl phosphate + 2 ADP + phosphate + 2 H(+) [RHEA:18029]
Step 2 of 3: aspartate carbamoyltransferase (EC 2.1.3.2). Genes: pyrB (EDD35_6219, A0A3N2H5S7)
  carbamoyl phosphate + L-aspartate = N-carbamoyl-L-aspartate + phosphate + H(+) [RHEA:20013]
Step 3 of 3: dihydroorotase (EC 3.5.2.3). Genes: pyrC (EDD35_6220, A0A3N2H628)
  (S)-dihydroorotate + H2O = N-carbamoyl-L-aspartate + H(+) [RHEA:24296]

Sub-pathway: orotate from (S)-dihydroorotate (quinone route)
Step 1 of 1: dihydroorotate dehydrogenase (quinone) (EC 1.3.5.2). Genes: pyrD (EDD35_0591, A0A3N2GPI6)
  (S)-dihydroorotate + a quinone = orotate + a quinol [RHEA:30187]

Sub-pathway: UMP from orotate
Step 1 of 2: orotate phosphoribosyltransferase (EC 2.4.2.10). Genes: pyrE (EDD35_3704, A0A3N2GYY8)
  orotidine 5'-phosphate + diphosphate = orotate + 5-phospho-alpha-D-ribose 1-diphosphate [RHEA:10380]
Step 2 of 2: orotidine-5'-phosphate decarboxylase (EC 4.1.1.23). Genes: EDD35_6224 (A0A3N2H4G4)
  orotidine 5'-phosphate + H(+) = UMP + CO2 [RHEA:11596]
